Urate degradation in Marinomonas spartinae

Class: Purine metabolism. Proteins placed by automatic annotation (unreviewed entries).

Sub-pathway: (S)-allantoin from urate
Step 3 of 3: 2-oxo-4-hydroxy-4-carboxy-5-ureidoimidazoline decarboxylase (EC 4.1.1.97). Genes: pucL (MSP8886_02348, A0A1A8THH5)
  5-hydroxy-2-oxo-4-ureido-2,5-dihydro-1H-imidazole-5-carboxylate + H(+) = (S)-allantoin + CO2 [RHEA:26301]
